Hydrogen sulfide biosynthesis in Naematelia encephala

Class: Sulfur metabolism. Proteins placed by automatic annotation (unreviewed entries).

Sub-pathway: sulfite from sulfate
Step 1 of 3: sulfate adenylyltransferase (EC 2.7.7.4); adenylyl-sulfate kinase (EC 2.7.1.25). Genes: MET3 (BCR39DRAFT_520303, A0A1Y2BH86)
  sulfate + ATP + H(+) = adenosine 5'-phosphosulfate + diphosphate [RHEA:18133]
  adenosine 5'-phosphosulfate + ATP = 3'-phosphoadenylyl sulfate + ADP + H(+) [RHEA:24152]
Step 2 of 3: adenylyl-sulfate kinase (EC 2.7.1.25). Genes: BCR39DRAFT_510744 (A0A1Y2BN06)
  adenosine 5'-phosphosulfate + ATP = 3'-phosphoadenylyl sulfate + ADP + H(+) [RHEA:24152]
